PpGpp biosynthesis in Atopomonas hussainii

Class: Purine metabolism. Proteins placed by automatic annotation (unreviewed entries).

Sub-pathway: ppGpp from GDP
Step 1 of 1: guanosine-3',5'-bis(diphosphate) 3'-diphosphatase (EC 3.1.7.2). Genes: SAMN05216214_10988 (A0A1H7NBN4)
  guanosine 3',5'-bis(diphosphate) + H2O = GDP + diphosphate + H(+) [RHEA:14253]
